EMBL GEMs Arthrobacter globiformis NBRC 12137: genome-scale metabolic model of Arthrobacter globiformis NBRC 12137
Built automatically with CarveMe from the RefSeq genome (Machado et al. 2018, PMID 30192979).

The model has 1516 reactions, 1060 metabolites and 929 genes. Metabolites by compartment: cytosol 759, extracellular space 155, periplasm 146.
The model file names no subsystems; reactions are grouped by the subsystem or pathway that their identifiers have in BiGG, VMH, KEGG or MetaCyc, so a group may be only a fragment of its pathway.

Subsystems (reactions, genes):
- Exchange and demand reactions: 155, 0
- Transport, Inner Membrane: 129, 72
- Alternate Carbon Metabolism: 112, 120
- Cofactor and Prosthetic Group Biosynthesis: 110, 100
- Transport: 89, 95
- Cell Envelope Biosynthesis: 86, 31
- Nucleotide Salvage Pathway: 80, 55
- Membrane Lipid Metabolism: 51, 23
- Transport, Outer Membrane Porin: 48, 1
- Glycerophospholipid metabolism: 44, 11
- Transport, extracellular: 43, 37
- Arginine and proline metabolism: 31, 33
- Glycolysis / Gluconeogenesis: 23, 37
- Purine and Pyrimidine Biosynthesis: 20, 21
- Tyrosine, Tryptophan, and Phenylalanine Metabolism: 19, 29
- Valine, leucine, and isoleucine metabolism: 18, 17
- Reactions with no subsystem: 18, 10
- Oxidative Phosphorylation: 18, 25
- Methionine Metabolism: 17, 12
- Carbohydrates and related molecules: 16, 9
- Inorganic Ion Transport and Metabolism: 16, 14
- Citric Acid Cycle: 15, 17
- Murein Recycling: 14, 6
- Histidine metabolism: 14, 17
- Threonine and Lysine Metabolism: 13, 21
- Glycine and Serine Metabolism: 12, 22
- Folate Metabolism: 12, 13
- Pyruvate metabolism: 11, 11
- Pentose phosphate pathway: 11, 19
- Amino acids and related molecules: 10, 6
- Murein Biosynthesis: 10, 6
- Transport, Outer Membrane: 8, 1
- Anaplerotic Reactions: 8, 8
- 4 hydroxyphenylacetate catabolism: 7, 9
- Aromatic Compounds Degradation, B Ketoadipate pathway: 7, 10
- Cysteine Metabolism: 7, 13
- Nitrogen metabolism: 7, 6
- PHAs Metabolism: 6, 1
- Lipids: 6, 6
- Alanine and Aspartate Metabolism: 6, 14
- Lysine metabolism: 6, 6
- Sulfur metabolism: 5, 4
- Starch and sucrose metabolism: 5, 5
- Polyprenyl Metabolism: 5, 2
- Valine, leucine and isoleucine degradation: 5, 2
- Glutamate metabolism: 5, 12
- Aromatic Compounds Degradation, Toluene Pathway: 4, 3
- Pentose and glucuronate interconversions: 4, 4
- Vitamins and Cofactor Biosynthesis: 4, 4
- Redox Metabolism: 4, 5
- Methylglyoxal Metabolism: 4, 5
- Glycine, serine and threonine metabolism: 4, 3
- Central Metabolism: 4, 8
- Galactose metabolism: 4, 2
- Glyoxylate Metabolism: 4, 7
- Glycine, serine, alanine, and threonine metabolism: 4, 4
- Aromatic Acid Breakdown: 3, 5
- Tyrosine metabolism: 3, 3
- Fatty Acid Degradation: 3, 6
- Riboflavin metabolism: 3, 4
- Nucleotide Metabolism: 3, 4
- TCA cycle: 3, 5
- Amino Acid Metabolism: 3, 5
- Glycerolipid metabolism: 3, 6
- Membrane bioenergetics: 3, 2
- Pyrimidine metabolism: 3, 2
- Fatty Acid Metabolism: 3, 2
- Fatty acid activation: 3, 5
- Fructose and mannose metabolism: 3, 4
- Putative Transporters: 3, 1
- Fatty acid synthesis: 3, 2
- Propanoate metabolism: 2, 5
- Nucleotides: 2, 3
- Purine metabolism: 2, 2
- ATP-driven transport: 2, 4
- Butanoate metabolism: 2, 3
- Aromatic Compound degradation: 2, 2
- Secondary transporters: 2, 1
- Phosphate and sulfur: 2, 1
- Glucan Metabolism: 2, 1
- Glyoxylate and dicarboxylate metabolism: 2, 3
- Channel-type facilitator: 2, 5
- Sugar Metabolism: 2, 2
- Biomass and maintenance functions: 2, 3
- Gluconeogenesis: 2, 2
- Respiration: 2, 2
- Cofactor Metabolism: 2, 2
- Xylan Metabolism: 2, 1
- Benzoate degradation: 1, 1
- Urea cycle and metabolism of amino groups: 1, 1
- Aminosugars metabolism: 1, 1
- Pyruvate Met: 1, 1
- Coenzymes and prosthetic groups: 1, 1
- IMP Biosynthesis: 1, 2
- Ubiquinone Biosynthesis: 1, 1
- Starch metabolism: 1, 1
- beta-Alanine metabolism: 1, 0
- Alternate Carbon and Nitrogen source, Amines and Polyamines Metabolism: 1, 2
- Other Amino Acid Metabolism: 1, 3
- UTP/CTP de novo Synthesis: 1, 1
- Phenylacetyl-CoA pathway: 1, 3
- Methane metabolism: 1, 2
- Glycolysis: 1, 0
- One carbon pool by folate: 1, 1
- Glycogen Metabolism: 1, 1
- Terpenoid backbone biosynthesis: 1, 2
- Citrate cycle (TCA cycle): 1, 1
- ICIT transport: 1, 1
- Fatty acid elongation: 1, 2
- Laminarine Metabolism: 1, 1
- Photosynthesis: 1, 1
- Inositol phosphate metabolism: 1, 3
- 1 2 Propanediol Catabolism: 1, 1
- Inositol Metabolism: 1, 3
- Nicotinate and nicotinamide metabolism: 1, 1
- Other: 1, 0
- Folate biosynthesis: 1, 1
- Phenylalanine metabolism: 1, 5
- CoA Biosynthesis: 1, 1
- Vitamin B6 metabolism: 1, 0
- Alternate Carbon source: 1, 0
- Oxidoreduction of electron transfer metabolites: 1, 1
- SUCC transport: 1, 1
- Cofactor and Prosthetic Group Metabolism: 1, 2
- Tryptophan metabolism: 1, 5
- Aminosugar metabolism: 1, 1
- UREA CYCLE: 1, 3

Biomass reaction Biomass reaction: 0.000215957 10-Formyltetrahydrofolate + 0.497466 L-Alanine + 0.000215957 S-Adenosyl-L-methionine + 0.286451 L-Arginine + 0.233442 L-Asparagine + 0.233442 L-Aspartate + 52.4155 ATP + 0.00504062 Calcium + 0.00504062 Chloride + 0.000557809 Coenzyme A + 9.68419e-05 Co2+ + 0.129292 CTP + 0.000686609 Cu2+ + 0.0886878 L-Cysteine + 0.0253397 DATP + 0.0261638 DCTP + 0.0261638 DGTP + 0.0253397 DTTP + 0.000215957 Flavin adenine dinucleotide oxidized + 0.00650293 Fe2+ + 0.00756142 Fe3+ + 0.254849 L-Glutamine + 0.254849 L-Glutamate + 0.59329 Glycine + 0.208303 GTP + 47.0666 H2O + 0.0917461 L-Histidine + 0.281354 L-Isoleucine + 0.189029 Potassium + 0.436303 L-Leucine + 0.332324 L-Lysine + 0.148832 L-Methionine + 0.00840103 Magnesium + 0.000215957 5,10-Methylenetetrahydrofolate + 0.000669178 Mn2+ + 9.68419e-05 Menaquinol 8 + 0.00177318 Nicotinamide adenine dinucleotide + 0.000432883 Nicotinamide adenine dinucleotide phosphate + 0.179414 L-Phenylalanine + 0.214074 L-Proline + 0.000215957 Pyridoxal 5'-phosphate + 0.000215957 Riboflavin + 0.208977 L-Serine + 0.004201 Sulfate + 0.000215957 5,6,7,8-Tetrahydrofolate + 0.000215957 Thiamine diphosphate + 0.245675 L-Threonine + 0.0550478 L-Tryptophan + 0.133541 L-Tyrosine + 0.0968419 Undecaprenyl-diphospho-N-acetylmuramoyl-(N-acetylglucosamine)-L-ala-D-glu-meso-2,6-diaminopimeloyl-D-ala-D-ala + 0.139553 UTP + 0.409798 L-Valine + 0.000330231 Zinc => 52.2462 ADP + 52.2462 H+ + 52.242 Phosphate + 0.749462 Diphosphate